Organism: Terribacillus aidingensis. Proteins placed by automatic annotation (unreviewed entries).

Member: galactokinase (EC 2.7.1.6). Genes: galK (SAMN05421503_0381, A0A285N716)
  alpha-D-galactose + ATP = alpha-D-galactose 1-phosphate + ADP + H(+) [RHEA:13553]
Member: UDP-glucose--hexose-1-phosphate uridylyltransferase (EC 2.7.7.12). Genes: galT (SAMN05421503_0380, A0A285N3V3)
  alpha-D-galactose 1-phosphate + UDP-alpha-D-glucose = alpha-D-glucose 1-phosphate + UDP-alpha-D-galactose [RHEA:13989]
Member: UDP-glucose 4-epimerase (EC 5.1.3.2). Genes: SAMN05421503_0739 (A0A285NAL6)
  UDP-alpha-D-glucose = UDP-alpha-D-galactose [RHEA:22168]

Pathway: galactose metabolism (carbohydrate metabolism) in Terribacillus aidingensis.
